L-proline degradation into L-glutamate in Diutina rugosa

Class: Amino-acid degradation. Proteins placed by automatic annotation (unreviewed entries).

Sub-pathway: L-glutamate from L-proline
Step 2 of 2: L-glutamate gamma-semialdehyde dehydrogenase (EC 1.2.1.88). Genes: DIURU_002498 (A0A642UPU7)
  L-glutamate 5-semialdehyde + NAD(+) + H2O = L-glutamate + NADH + 2 H(+) [RHEA:30235]
